One subsystem of AGORA2 Lactobacillus rhamnosus ERR1203919, a genome-scale metabolic model of Lactobacillus rhamnosus ERR1203919, version 2.01: 172 reactions and 114 genes.
Reactions are grouped by the subsystem they have in other AGORA2 strains.

reaction | equation | compartment | EC | gene rule | PMID
Demand for ATP, Cytosolic | ATP + Water → ADP + proton + hydrogenphosphate | cytoplasm | - | - | -
DNA replication | → DNA replication | cytoplasm | - | ERR1203919.contigs.RAST.CDS.2328 and ERR1203919.contigs.RAST.CDS.1615 and ERR1203919.contigs.RAST.CDS.2245 and ERR1203919.contigs.RAST.CDS.2551 and ERR1203919.contigs.RAST.CDS.519 and ERR1203919.contigs.RAST.CDS.2329 and ERR1203919.contigs.RAST.CDS.1616 and ERR1203919.contigs.RAST.CDS.2298 and ERR1203919.contigs.RAST.CDS.1532 and ERR1203919.contigs.RAST.CDS.2546 and ERR1203919.contigs.RAST.CDS.2320 and ERR1203919.contigs.RAST.CDS.2287 and ERR1203919.contigs.RAST.CDS.2423 and ERR1203919.contigs.RAST.CDS.2280 and (ERR1203919.contigs.RAST.CDS.2537 or ERR1203919.contigs.RAST.CDS.2544 or ERR1203919.contigs.RAST.CDS.2539 or ERR1203919.contigs.RAST.CDS.1871) and ERR1203919.contigs.RAST.CDS.2545 and ERR1203919.contigs.RAST.CDS.2550 and ERR1203919.contigs.RAST.CDS.513 and ERR1203919.contigs.RAST.CDS.1433 and unknown gene and ERR1203919.contigs.RAST.CDS.1454 and ERR1203919.contigs.RAST.CDS.2288 and unknown gene | -
Protein biosynthesis | → Protein biosynthesis | cytoplasm | - | ERR1203919.contigs.RAST.CDS.207 and ERR1203919.contigs.RAST.CDS.1473 and ERR1203919.contigs.RAST.CDS.1611 and ERR1203919.contigs.RAST.CDS.2536 and ERR1203919.contigs.RAST.CDS.1022 and ERR1203919.contigs.RAST.CDS.2020 and ERR1203919.contigs.RAST.CDS.2246 and ERR1203919.contigs.RAST.CDS.857 and ERR1203919.contigs.RAST.CDS.1016 and ERR1203919.contigs.RAST.CDS.1011 and ERR1203919.contigs.RAST.CDS.1021 and ERR1203919.contigs.RAST.CDS.1012 and ERR1203919.contigs.RAST.CDS.2401 and ERR1203919.contigs.RAST.CDS.57 and ERR1203919.contigs.RAST.CDS.1179 and ERR1203919.contigs.RAST.CDS.1018 and ERR1203919.contigs.RAST.CDS.570 and ERR1203919.contigs.RAST.CDS.2424 and ERR1203919.contigs.RAST.CDS.1025 and ERR1203919.contigs.RAST.CDS.1426 and ERR1203919.contigs.RAST.CDS.1009 and ERR1203919.contigs.RAST.CDS.1010 and ERR1203919.contigs.RAST.CDS.1523 and ERR1203919.contigs.RAST.CDS.2163 and ERR1203919.contigs.RAST.CDS.1613 and ERR1203919.contigs.RAST.CDS.2026 and ERR1203919.contigs.RAST.CDS.213 and ERR1203919.contigs.RAST.CDS.1017 and ERR1203919.contigs.RAST.CDS.1028 and ERR1203919.contigs.RAST.CDS.1023 and ERR1203919.contigs.RAST.CDS.133 and ERR1203919.contigs.RAST.CDS.2247 and ERR1203919.contigs.RAST.CDS.1522 and ERR1203919.contigs.RAST.CDS.1049 and ERR1203919.contigs.RAST.CDS.1036 and ERR1203919.contigs.RAST.CDS.1013 and ERR1203919.contigs.RAST.CDS.1175 and ERR1203919.contigs.RAST.CDS.1015 and ERR1203919.contigs.RAST.CDS.1498 and ERR1203919.contigs.RAST.CDS.1422 and ERR1203919.contigs.RAST.CDS.1926 and ERR1203919.contigs.RAST.CDS.2427 and ERR1203919.contigs.RAST.CDS.208 and ERR1203919.contigs.RAST.CDS.1027 and ERR1203919.contigs.RAST.CDS.1014 and ERR1203919.contigs.RAST.CDS.1033 and ERR1203919.contigs.RAST.CDS.2170 and ERR1203919.contigs.RAST.CDS.1032 and ERR1203919.contigs.RAST.CDS.2274 and (ERR1203919.contigs.RAST.CDS.44 or ERR1203919.contigs.RAST.CDS.983) and ERR1203919.contigs.RAST.CDS.2552 and ERR1203919.contigs.RAST.CDS.997 and ERR1203919.contigs.RAST.CDS.1048 and ERR1203919.contigs.RAST.CDS.1531 and ERR1203919.contigs.RAST.CDS.1034 and (ERR1203919.contigs.RAST.CDS.1791 or ERR1203919.contigs.RAST.CDS.1075) and ERR1203919.contigs.RAST.CDS.134 and ERR1203919.contigs.RAST.CDS.1446 and ERR1203919.contigs.RAST.CDS.1002 and ERR1203919.contigs.RAST.CDS.1453 and ERR1203919.contigs.RAST.CDS.1019 and ERR1203919.contigs.RAST.CDS.1499 and ERR1203919.contigs.RAST.CDS.1001 and ERR1203919.contigs.RAST.CDS.1948 and ERR1203919.contigs.RAST.CDS.316 and ERR1203919.contigs.RAST.CDS.1024 and ERR1203919.contigs.RAST.CDS.1612 and ERR1203919.contigs.RAST.CDS.2425 and ERR1203919.contigs.RAST.CDS.1411 and ERR1203919.contigs.RAST.CDS.1020 and ERR1203919.contigs.RAST.CDS.1471 and unknown gene and ERR1203919.contigs.RAST.CDS.1814 and ERR1203919.contigs.RAST.CDS.1026 and ERR1203919.contigs.RAST.CDS.2538 and ERR1203919.contigs.RAST.CDS.2201 and ERR1203919.contigs.RAST.CDS.1990 | -
RNA transcription | → RNA transcription | cytoplasm | - | ERR1203919.contigs.RAST.CDS.1423 and ERR1203919.contigs.RAST.CDS.2301 and unknown gene and ERR1203919.contigs.RAST.CDS.2556 and ERR1203919.contigs.RAST.CDS.343 and ERR1203919.contigs.RAST.CDS.1434 and ERR1203919.contigs.RAST.CDS.1035 and ERR1203919.contigs.RAST.CDS.2422 and ERR1203919.contigs.RAST.CDS.1282 and ERR1203919.contigs.RAST.CDS.1283 and ERR1203919.contigs.RAST.CDS.1400 and (ERR1203919.contigs.RAST.CDS.342 or ERR1203919.contigs.RAST.CDS.979) and unknown gene | -
Boundary reactions, cytoplasm, leaves the system: 4-Hydroxy-benzyl alcohol; 5-deoxyribose; 5-Methylthio-D-ribose; glycolaldehyde; Hydroquinone; L-homocysteine.
Boundary reactions, cytoplasm, both ways: 4,5-dihydroxy-2,3-pentanedione; Produced biomass; Peptidoglycan polymer (n-1 subunits).
Boundary reactions, extracellular, both ways: meso-2,6-Diaminoheptanedioate; 2-Demethylmenaquinone 8; 4-Aminobutanoate; 4-Aminobenzoate; 5-Methyltetrahydrofolate; L-cysteate(1-); Acetate; Acetaldehyde; N-acetyl-D-glucosamine; (R)-Acetoin; Adenine; Adenosylcobalamin; D-alanine; L-alanine; L-alanyl-L-aspartate; L-alanyl-L-glutamine; L-alanyl-L-glutamate; L-alanylglycine; L-alanyl-L-histidine; L-alanyl-L-leucine; L-alanyl-L-threonine; Allantoin; L-arabinose; Arbutin; L-arginine; Arsenobetaine; L-asparagine; L-aspartate; R R 2 3 Butanediol; Biotin; butanesulfonate; benzoate; Benzamide; calcium(2+); Cadmium; cellobiose; L-cysteinylglycine; Choline; Choline sulfate; Citrate; Chloride; Carbon dioxide; Co2+; L-Carnitine; cytosine; crotonobetaine; Cu2+; L-cysteine; Dextrin; 2-deoxy-D-ribose; ethanesulfonate; Ethanol; Fe2+; Fe3+; Folate; Formate; D-Fructose; galactitol; D-Glucosamine; gamma-butyrobetaine; D-glucose; D-gluconate; L-glutamine; L-glutamate; Glycine; Glycyl-L-asparagine; Glycyl-L-aspartate; glycine betaine; Glycerol; Glycerol 3-phosphate; Gly-Cys; Glycyl-L-glutamine; Glycyl-L-glutamate; Glycylleucine; Glycyl-L-methionine; Glycylphenylalanine; Glycylproline; Glycyl-L-tyrosine; Guanine; proton; Water; Hydrogen sulfide; hexanesulfonate; Hg2+; L-histidine; L-isoleucine; myo-inositol; Chicory inulin; Isethionic acid; potassium; Kestose (2 fru, 1 glc inulin-type fructo-oligosaccharide); Kestopentaose (4 fru, 1 glc inulin-type fructo-oligosaccharide); Kestotetraose (3 fru, 1 glc inulin-type fructo-oligosaccharide); D-lactate; L-lactate; Lactose; L-leucine; L-lysine; Maltose; Maltohexaose; maltotriose; D-Mannose; mannotriose (beta-1,4); Melibiose; D-Methionine; L-methionine; L-methionyl-L-alanine; L-methionine-R-sulfoxide; L-Methionine Sulfoxide; magnesium; Mn2+; D-Mannitol; 3-(n-Morpholino)Propanesulfonic Acid; Menaquinone 7; Menaquinone 8; methanesulfonate; Sodium; Nicotinate; Nicotinamide; Ammonium; Nitrate; O2; octadecanoate (n-C18:0); Lead; L-phenylalanine; Protoheme; hydrogenphosphate; (R)-Pantothenate; L-proline; Putrescine; Pyridoxine; Ubiquinone-8; D-ribose; Riboflavin; Salicin; D-glucitol; D-serine; L-serine; sulfate; Spermidine; Stachyose; Succinate; Sucrose; sulfoacetate; D-tagatose; Taurine; 5,6,7,8-Tetrahydrofolate; Thiamin; L-threonine; Trehalose.
Boundary reactions, extracellular, both ways: L-tryptophan; Tyramine; L-tyrosine; uracil; Urea; L-valine; Xanthine; aldehydo-D-xylose; Zinc.

Subsystem: Exchange/demand reaction